# Nucleocytoplasmic transport - Helobdella robusta
KEGG pathway hro03013
Organism: Helobdella robusta (Eukaryotes > Animals > other Protostomes > Annelids)
Projected from a reference pathway through KEGG orthologs, so not all of it need apply to this organism.
Class: Genetic Information Processing > Translation

The exchange of molecules between the nucleus and cytoplasm is mediated through nuclear pore complexes (NPCs) embedded in the nuclear envelope. The NPC is composed of highly conserved, distinct structural modules: the inner pore ring, the cytoplasmic and nuclear rings as well as the cytoplasmic filaments and the nuclear basket. Nuclear transport receptors (e.g. importins and exportins) mediate translocation of cargos through the NPC. Cargo proteins harbouring a nuclear export signal (NES) bind to exportins and Ran-GTP to form an export complex in the nucleoplasm. Nuclear export of bulk mRNA is provided by the non-karyopherin transport proteins TAP-p15 in a Ran-GTP-independent manner. Several EJC factors are known to function in mRNA export.

Genes:
- HELRODRAFT_192813: hypothetical protein [K14320]
- HELRODRAFT_194945: hypothetical protein [K14321]
- HELRODRAFT_190497: hypothetical protein [K18723]
- HELRODRAFT_104410: hypothetical protein [K18655; EC 5.6.2.7]
- HELRODRAFT_109550: hypothetical protein [K14298]
- HELRODRAFT_191188: hypothetical protein [K14297]
- HELRODRAFT_192554: hypothetical protein [K14318]
- HELRODRAFT_189800: hypothetical protein [K14319]
- HELRODRAFT_71397: hypothetical protein [K10577]
- HELRODRAFT_157245: hypothetical protein [K12160]
- HELRODRAFT_166510: hypothetical protein [K12160]
- HELRODRAFT_185380: hypothetical protein [K14304]
- HELRODRAFT_157480: hypothetical protein [K14004]
- HELRODRAFT_189911: hypothetical protein [K14301]
- HELRODRAFT_192492: hypothetical protein [K14300]
- HELRODRAFT_187446: hypothetical protein [K14299]
- HELRODRAFT_189038: hypothetical protein [K14305]
- HELRODRAFT_168949: hypothetical protein [K14302]
- HELRODRAFT_84833: hypothetical protein [K14306]
- HELRODRAFT_189931: hypothetical protein [K14307]
- HELRODRAFT_187057: hypothetical protein [K14308]
- HELRODRAFT_187835: hypothetical protein [K14310]
- HELRODRAFT_188202: hypothetical protein [K14311]
- HELRODRAFT_190610: hypothetical protein [K14312]
- HELRODRAFT_91231: hypothetical protein [K14309]
- HELRODRAFT_192051: hypothetical protein [K14315]
- HELRODRAFT_166662: hypothetical protein [K14314]
- HELRODRAFT_76712: hypothetical protein [K20724]
- HELRODRAFT_192727: hypothetical protein [K09291]
- HELRODRAFT_155617: hypothetical protein [K14295]
- HELRODRAFT_188261: hypothetical protein [K14296]
- HELRODRAFT_112993: hypothetical protein [K15043]
- HELRODRAFT_186091: hypothetical protein [K23583]
- HELRODRAFT_179343: hypothetical protein [K15042]
- HELRODRAFT_101408: hypothetical protein [K14293]
- HELRODRAFT_65501: hypothetical protein [K18752]
- HELRODRAFT_189762: hypothetical protein [K15436]
- HELRODRAFT_104231: hypothetical protein [K20221]
- HELRODRAFT_188208: hypothetical protein [K20222]
- HELRODRAFT_113778: hypothetical protein [K20223]
- HELRODRAFT_76488: hypothetical protein [K20224]
- HELRODRAFT_190889: hypothetical protein [K25201]
- HELRODRAFT_186161: hypothetical protein [K13151]
- HELRODRAFT_187231: hypothetical protein [K14290]
- HELRODRAFT_99097: hypothetical protein [K18423]
- HELRODRAFT_192301: hypothetical protein [K14288]
- HELRODRAFT_188729: hypothetical protein [K14289]
- HELRODRAFT_111555: hypothetical protein [K25204]
- HELRODRAFT_70670: hypothetical protein [K18460]
- HELRODRAFT_185702: hypothetical protein [K07936]
- HELRODRAFT_100373: hypothetical protein [K03231]
- HELRODRAFT_181565: hypothetical protein [K14291]
- HELRODRAFT_192423: hypothetical protein [K12882]
- HELRODRAFT_91084: hypothetical protein [K12883]
- HELRODRAFT_187554: hypothetical protein [K07562]
- HELRODRAFT_166240: hypothetical protein [K12876]
- HELRODRAFT_70687: hypothetical protein [K12876]
- HELRODRAFT_84829: hypothetical protein [K12877]
- HELRODRAFT_156498: hypothetical protein [K13025; EC 5.6.2.7]
- HELRODRAFT_98421: hypothetical protein [K13025; EC 5.6.2.7]
- HELRODRAFT_182973: hypothetical protein [K12875]
- HELRODRAFT_173254: hypothetical protein [K14324]
- HELRODRAFT_72262: hypothetical protein [K14324]
- HELRODRAFT_100903: hypothetical protein [K14325]
- HELRODRAFT_174886: hypothetical protein [K13114]
- HELRODRAFT_185670: hypothetical protein [K12881]
- HELRODRAFT_97663: hypothetical protein [K12881]
- HELRODRAFT_189416: hypothetical protein [K14327]
- HELRODRAFT_192740: hypothetical protein [K14284]
- HELRODRAFT_88960: hypothetical protein [K14285]
- HELRODRAFT_112849: hypothetical protein [K12812; EC 5.6.2.7]
- HELRODRAFT_112898: hypothetical protein [K12812; EC 5.6.2.7]
- HELRODRAFT_178681: hypothetical protein [K12812; EC 5.6.2.7]
- HELRODRAFT_83915: hypothetical protein [K12812; EC 5.6.2.7]
- HELRODRAFT_81226: hypothetical protein [K12878]
- HELRODRAFT_191720: hypothetical protein [K12879]
- HELRODRAFT_186112: hypothetical protein [K13174]
- HELRODRAFT_181165: hypothetical protein [K13175]
- HELRODRAFT_78299: hypothetical protein [K13176]
- HELRODRAFT_186178: hypothetical protein [K12880]
